Organism: Candidatus Pelagibacter ubique HTCC1062. Proteins placed by automatic annotation (unreviewed entries).

Sub-pathway: CoA from (R)-pantothenate
Step 3 of 5: phosphopantothenoylcysteine decarboxylase (EC 4.1.1.36); phosphopantothenate--cysteine ligase (CTP) (EC 6.3.2.5). Genes: dfp (SAR11_0405, Q4FNL3)
  N-[(R)-4-phosphopantothenoyl]-L-cysteine + H(+) = (R)-4'-phosphopantetheine + CO2 [RHEA:16793]
  (R)-4'-phosphopantothenate + L-cysteine + CTP = N-[(R)-4-phosphopantothenoyl]-L-cysteine + CMP + diphosphate + H(+) [RHEA:19397]
Step 5 of 5: dephospho-CoA kinase (EC 2.7.1.24). Genes: coaE (SAR11_0340, Q4FNS6)
  3'-dephospho-CoA + ATP = ADP + CoA + H(+) [RHEA:18245]

Pathway: coenzyme A biosynthesis (cofactor biosynthesis) in Candidatus Pelagibacter ubique HTCC1062.
